Sulfur metabolism - Ipomoea triloba (trilobed morning glory)
KEGG pathway itr00920
Organism: Ipomoea triloba (trilobed morning glory) (Eukaryotes > Plants > Eudicots > Morning-glory family)
Genes are placed on KEGG's reference pathway by orthology. The organism may not use every step.
Class: Metabolism > Energy metabolism

Sulfur is an essential element for life and the metabolism of organic sulfur compounds plays an important role in the global sulfur cycle. Sulfur occurs in various oxidation states ranging from +6 in sulfate to -2 in sulfide (H2S). Sulfate reduction can occur in both an energy consuming assimilatory pathway and an energy producing dissimilatory pathway. The assimilatory pathway, which is found in a wide range of organisms, produces reduced sulfur compounds for the biosynthesis of S-containing amino acids and does not lead to direct excretion of sulfide. In the dissimilatory pathway, which is restricted to obligatory anaerobic bacterial and archaeal lineages, sulfate (or sulfur) is the terminal electron acceptor of the respiratory chain producing large quantities of inorganic sulfide. Both pathways start from the activation of sulfate by reaction with ATP to form adenylyl sulfate (APS). In the assimilatory pathway APS is converted to 3'-phosphoadenylyl sulfate (PAPS) and then reduced to sulfite, and sulfite is further reduced to sulfide by the assimilatory sulfite reductase. In the dissimilatory pathway APS is directly reduced to sulfite, and sulfite is further reduced to sulfide by the dissimilatory sulfite reductase. The capacity for oxidation of sulfur is quite widespread among bacteria and archaea, comprising phototrophs and chemolithoautotrophs. The SOX (sulfur-oxidation) system is a well-known sulfur oxidation pathway and is found in both photosynthetic and non-photosynthetic sulfur-oxidizing bacteria. Green sulfur bacteria and purple sulfur bacteria carry out anoxygenic photosynthesis with reduced sulfur compounds such as sulfide and elemental sulfur, as well as thiosulfate (in some species with the SOX system), as the electron donor for photoautotrophic growth. In some chemolithoautotrophic sulfur oxidizers (such as Thiobacillus denitrificans), it has been suggested that dissimilatory sulfur reduction enzymes operate in the reverse direction, forming a sulfur oxidation pathway from sulfite to APS and then to sulfate.

## Assimilatory sulfate reduction, plants, sulfate => H2S (module M00987, complete in this genome)
(1) Sulfate <=> Adenylyl sulfate. ATP + Sulfate <=> Diphosphate + Adenylyl sulfate (R00529, EC 2.7.7.4). Catalysed by 3'-phosphoadenosine 5'-phosphosulfate synthase: 116002328, 116016923, 115996051.
(2) Adenylyl sulfate => Sulfite. AMP + Sulfite + Glutathione disulfide <=> Adenylyl sulfate + 2 Glutathione (R05717, EC 1.8.4.9). Catalysed by adenylyl-sulfate reductase (glutathione): 116032225, 116027425, 116029479.
(3) Sulfite <=> Hydrogen sulfide. Hydrogen sulfide + 6 Oxidized ferredoxin + 3 H2O <=> Sulfite + 6 Reduced ferredoxin + 6 H+ (R00859, EC 1.8.7.1). Catalysed by sulfite reductase (ferredoxin): 116004466, 116024918.

## Cysteine biosynthesis, serine => cysteine (module M00021, complete in this genome)
(1) L-Serine => O-Acetyl-L-serine. L-Serine + Acetyl-CoA <=> O-Acetyl-L-serine + CoA (R00586, EC 2.3.1.30). Catalysed by serine O-acetyltransferase: 116019811, 115995772, 116010475, 116000175.
(2) O-Acetyl-L-serine + Hydrogen sulfide => L-Cysteine. O-Acetyl-L-serine + Hydrogen sulfide <=> L-Cysteine + Acetate (R00897, EC 2.5.1.47). Catalysed by cysteine synthase: 116002125, 116002972, 116033031, 116022958, 116025612, 116001055, 116016396; L-3-cyanoalanine synthase/ cysteine synthase: 116030521, 116016603.

## Further reactions
  Adenylyl sulfate => 3'-Phosphoadenylyl sulfate. ATP + Adenylyl sulfate <=> ADP + 3'-Phosphoadenylyl sulfate (R00509, EC 2.7.1.25). Catalysed by adenylylsulfate kinase: 116019333, 116005537, 116012549; 3'-phosphoadenosine 5'-phosphosulfate synthase: 116002328, 116016923, 115996051.
  Sulfate <=> Adenylyl sulfate. ADP + Sulfate <=> Orthophosphate + Adenylyl sulfate (R00530, EC 2.7.7.5). Catalysed by sulfate adenylyltransferase (ADP) / adenylylsulfatase: 116030319.
  Adenylyl sulfate => Sulfate. Adenylyl sulfate + H2O <=> AMP + Sulfate (R00531, EC 3.6.2.1). Catalysed by sulfate adenylyltransferase (ADP) / adenylylsulfatase: 116030319.
  3'-Phosphoadenylyl sulfate => Adenylyl sulfate. 3'-Phosphoadenylyl sulfate + H2O <=> Adenylyl sulfate + Orthophosphate (R00508, EC 3.1.3.7). Catalysed by 3'(2'), 5'-bisphosphate nucleotidase: 116030551, 116017698, 116032597, 116007188; 3'(2'), 5'-bisphosphate nucleotidase / inositol polyphosphate 1-phosphatase: 116012753.
  Sulfite => Sulfate. Sulfite + Oxygen + H2O <=> Sulfate + Hydrogen peroxide (R00533, EC 1.8.3.1). Catalysed by sulfite oxidase: 116000100.
  O-Succinyl-L-homoserine + Hydrogen sulfide => Succinate + L-Homocysteine. O-Succinyl-L-homoserine + Hydrogen sulfide <=> L-Homocysteine + Succinate (R01288, EC 2.5.1.48). Catalysed by cystathionine gamma-synthase: 116013287.
  S-Sulfanylglutathione => Sulfite. S-Sulfanylglutathione + Oxygen + H2O <=> Glutathione + Sulfite (R08678, EC 1.13.11.18). Catalysed by sulfur dioxygenase: 116019167.
  Methanethiol => Hydrogen sulfide. Methanethiol + Oxygen + H2O <=> Hydrogen sulfide + Formaldehyde + Hydrogen peroxide (R01851, EC 1.8.3.4). Catalysed by methanethiol oxidase: 116016819.
  Thiosulfate => Sulfite. Thiosulfate + Cyanide ion <=> Sulfite + Thiocyanate (R01931, EC 2.8.1.1). Catalysed by thiosulfate/3-mercaptopyruvate sulfurtransferase: 116019129.

## Compounds on the reference map, across all species
Acetate; Succinate; 3'-Phosphoadenylyl sulfate; Adenosine 3',5'-bisphosphate; Sulfate; L-Serine; Acetaldehyde; Sulfur; Sulfite; L-Cysteine; L-Homocysteine; Adenylyl sulfate; Taurine; L-Homoserine; Hydrogen sulfide; Thiosulfate; Methanethiol; Dimethyl sulfide; O-Acetyl-L-serine; O-Succinyl-L-homoserine; Trithionate; Tetrathionate; 2-(Methylthio)ethanesulfonate; S,S-Dimethyl-beta-propiothetin; 3-(Methylthio)propanoate; Dimethyl sulfone; Dimethyl sulfoxide; Methanesulfonic acid; Alkanesulfonate; S-Sulfanylglutathione; Polysulfide; 3-(Methylthio)propanoyl-CoA; 3-(Methylthio)acryloyl-CoA; Protein-trisulfide

## Modules complete in this genome
  Cysteine biosynthesis, serine => cysteine (M00021)
  Assimilatory sulfate reduction, plants, sulfate => H2S (M00987)

## Related pathways
  Glycine, serine and threonine metabolism; Cysteine and methionine metabolism
